1,2-propanediol degradation in Azonexus fungiphilus

Class: Polyol metabolism. Proteins placed by automatic annotation (unreviewed entries).

Member: acetate kinase (EC 2.7.2.1). Genes: ackA (DFR40_2157, A0A495WBT8)
  acetate + ATP = acetyl phosphate + ADP [RHEA:11352]
